Pathway: Pentose and glucuronate interconversions - Methylocystis sp. MJC1
KEGG pathway memc00040
Organism: Methylocystis sp. MJC1 (Prokaryotes > Bacteria > Alphaproteobacteria > Methylocystis)
The steps and any description are KEGG's general ones. This genome's genes are matched to them by orthology.
Only part of this genome's gene assignments is listed here.
Class: Metabolism > Carbohydrate metabolism

[Reactions]
  UDP-glucose <=> UDP-glucuronate. UDP-glucose + H2O + 2 NAD+ <=> UDP-glucuronate + 2 NADH + 2 H+ (R00286, EC 1.1.1.22). Catalysed by UDPglucose 6-dehydrogenase: OGR47_12220.
  D-Glucose 1-phosphate => UDP-glucose. UTP + D-Glucose 1-phosphate <=> Diphosphate + UDP-glucose (R00289, EC 2.7.7.9). Catalysed by UTP--glucose-1-phosphate uridylyltransferase: galU (OGR47_16055).
  D-Ribulose 5-phosphate <=> D-Xylulose 5-phosphate (R01529, EC 5.1.3.1). Catalysed by ribulose-phosphate 3-epimerase: rpe (OGR47_14130).
  D-Ribulose 1-phosphate <=> Glycerone phosphate + Glycolaldehyde (R12696, EC 4.1.2.17). Catalysed by L-fuculose-phosphate aldolase: OGR47_05115.
